L-kynurenine degradation in Penicillium camemberti FM 013

Class: Amino-acid degradation. Proteins placed by automatic annotation (unreviewed entries).

Sub-pathway: L-alanine and anthranilate from L-kynurenine
Step 1 of 1: kynureninase (EC 3.7.1.3). Genes: BNA5 (PCAMFM013_S002g000379, A0A0G4NX44), BNA5 (PCAMFM013_S024g000111, A0A0G4PP18)
  3-hydroxy-L-kynurenine + H2O = 3-hydroxyanthranilate + L-alanine + H(+) [RHEA:25143]
  L-kynurenine + H2O = anthranilate + L-alanine + H(+) [RHEA:16813]
